Pathway: Fluorobenzoate degradation - Stutzerimonas decontaminans
KEGG pathway pstu00364
Organism: Stutzerimonas decontaminans (Prokaryotes > Bacteria > other Gammaproteobacteria > Stutzerimonas)
Projected from a reference pathway through KEGG orthologs, so not all of it need apply to this organism.
Class: Metabolism > Xenobiotics biodegradation and metabolism

Reactions
- 2-Fluorobenzoate => 2-Fluorocyclohexadiene-cis,cis-1,2-diol-1-carboxylate. 2-Fluorobenzoate + NADH + H+ + Oxygen <=> 2-Fluorocyclohexadiene-cis,cis-1,2-diol-1-carboxylate + NAD+ (R08100, EC 1.14.12.10). Catalysed by benzoate/toluate 1,2-dioxygenase subunit alpha: UIB01_13645; benzoate/toluate 1,2-dioxygenase subunit beta: UIB01_13640; benzoate/toluate 1,2-dioxygenase reductase component: UIB01_13635.
- 2-Fluorobenzoate => 6-Fluorocyclohexadiene-cis,cis-1,2-diol-1-carboxylate. 2-Fluorobenzoate + NADH + H+ + Oxygen <=> 6-Fluorocyclohexadiene-cis,cis-1,2-diol-1-carboxylate + NAD+ (R08101, EC 1.14.12.10). Catalysed by benzoate/toluate 1,2-dioxygenase subunit alpha: UIB01_13645; benzoate/toluate 1,2-dioxygenase subunit beta: UIB01_13640; benzoate/toluate 1,2-dioxygenase reductase component: UIB01_13635.
- 3-Fluorocatechol => 2-Fluoro-cis,cis-muconate. 3-Fluorocatechol + Oxygen <=> 2-Fluoro-cis,cis-muconate (R08114, EC 1.13.11.1). Catalysed by catechol 1,2-dioxygenase: UIB01_13610.
- 4-Fluorocatechol => 3-Fluoro-cis,cis-muconate. 4-Fluorocatechol + Oxygen <=> 3-Fluoro-cis,cis-muconate (R08115, EC 1.13.11.1). Catalysed by catechol 1,2-dioxygenase: UIB01_13610.
- 3-Fluoro-cis,cis-muconate <=> 4-Fluoromuconolactone (R08116, EC 5.5.1.1). Catalysed by muconate cycloisomerase: UIB01_13620.
- 3-Fluorobenzoate => 3-Fluorocyclohexadiene-cis,cis-1,2-diol-1-carboxylate. 3-Fluorobenzoate + NADH + Oxygen + H+ <=> 3-Fluorocyclohexadiene-cis,cis-1,2-diol-1-carboxylate + NAD+ (R08108, EC 1.14.12.10). Catalysed by benzoate/toluate 1,2-dioxygenase subunit alpha: UIB01_13645; benzoate/toluate 1,2-dioxygenase subunit beta: UIB01_13640; benzoate/toluate 1,2-dioxygenase reductase component: UIB01_13635.
- 3-Fluorocyclohexadiene-cis,cis-1,2-diol-1-carboxylate => 3-Fluorocatechol. 3-Fluorocyclohexadiene-cis,cis-1,2-diol-1-carboxylate + NAD+ <=> 3-Fluorocatechol + NADH + CO2 + H+ (R08111, EC 1.3.1.25). Catalysed by dihydroxycyclohexadiene carboxylate dehydrogenase: benD (UIB01_13630).
- 3-Fluorobenzoate => 5-Fluorocyclohexadiene-cis,cis-1,2-diol-1-carboxylate. 3-Fluorobenzoate + NADH + H+ + Oxygen <=> 5-Fluorocyclohexadiene-cis,cis-1,2-diol-1-carboxylate + NAD+ (R08109, EC 1.14.12.10). Catalysed by benzoate/toluate 1,2-dioxygenase subunit alpha: UIB01_13645; benzoate/toluate 1,2-dioxygenase subunit beta: UIB01_13640; benzoate/toluate 1,2-dioxygenase reductase component: UIB01_13635.
- 5-Fluorocyclohexadiene-cis,cis-1,2-diol-1-carboxylate => 4-Fluorocatechol. 5-Fluorocyclohexadiene-cis,cis-1,2-diol-1-carboxylate + NAD+ <=> 4-Fluorocatechol + NADH + CO2 + H+ (R08112, EC 1.3.1.25). Catalysed by dihydroxycyclohexadiene carboxylate dehydrogenase: benD.
- 4-Fluorobenzoate => 4-Fluorocyclohexadiene-cis,cis-1,2-diol-1-carboxylate. 4-Fluorobenzoate + NADH + H+ + Oxygen <=> 4-Fluorocyclohexadiene-cis,cis-1,2-diol-1-carboxylate + NAD+ (R08110, EC 1.14.12.10). Catalysed by benzoate/toluate 1,2-dioxygenase subunit alpha: UIB01_13645; benzoate/toluate 1,2-dioxygenase subunit beta: UIB01_13640; benzoate/toluate 1,2-dioxygenase reductase component: UIB01_13635.
- 4-Fluorocyclohexadiene-cis,cis-1,2-diol-1-carboxylate => 4-Fluorocatechol. 4-Fluorocyclohexadiene-cis,cis-1,2-diol-1-carboxylate + NAD+ <=> 4-Fluorocatechol + NADH + CO2 + H+ (R08113, EC 1.3.1.25). Catalysed by dihydroxycyclohexadiene carboxylate dehydrogenase: benD.
